Organism: Bos taurus

Inferred computationally, by protein orthology, from the curated human pathway; names of forms and residue numbers follow that pathway's proteins.

Steps, following the curated links (steps without a link are placed after those that make their inputs):

Step 1: Digestion of triacylglycerols by extracellular CEL (bile salt-dependent lipase)
Reaction: H2O + TAGs => DAGs + H+ + LCFAs
Compartment: extracellular region
Catalyst: dimerized CEL:bile salt complex, monoacylglycerol lipase activity (EC 3.1.1.23)
Where:
  TAGs = triglyceride
  DAGs = diglyceride
  LCFAs = long-chain fatty acid
  dimerized CEL:bile salt complex = complex of 2 CEL:bile salt complex
  CEL:bile salt complex = complex of 2 bile salts and acids, CEL
  bile salts and acids = any of CCA, GCCA, TCCA, CDCA, GCDCA, TCDCA
  CCA = cholate
  GCCA = glycocholate
  TCCA = taurocholate
  CDCA = chenodeoxycholate
  GCDCA = glycochenodeoxycholate
  TCDCA = taurochenodeoxycholate
PMID: 7350912, 2318975, 11514232, 2066663, 15265857, 7350913
Followed by: step 3

Step 2: Digestion of triacylglycerols by extracellular PTL:colipase
Reaction: H2O + TAGs => DAGs + H+ + LCFAs
Compartment: extracellular region
Catalyst: PNLIP:CLPS, monoacylglycerol lipase activity (EC 3.1.1.23)
Where:
  PNLIP:CLPS = complex of PNLIP, CLPS
PMID: 1379598, 11040182
Followed by: step 3

Step 3: Digestion of diacylglycerols by extracellular PTL:colipase
Reaction: DAGs + H2O => H+ + MAG + LCFAs
Compartment: extracellular region
Catalyst: PNLIP:CLPS, monoacylglycerol lipase activity (EC 3.1.1.23)
Where:
  MAG = monoacylglycerol
PMID: 1379598, 11040182
Followed by: step 4

Step 4: Digestion of monoacylglycerols by extracellular CEL (bile salt-dependent lipase)
Reaction: H2O + MAG => glycerol + H+ + LCFAs
Compartment: extracellular region
Catalyst: dimerized CEL:bile salt complex, monoacylglycerol lipase activity (EC 3.1.1.23)
PMID: 2318975, 11514232, 2066663, 15265857, 7350913

Step 5: LIPs hydrolyze TG to DAG and LCFA
Reaction: H2O + TAGs => DAGs + H+ + LCFAs
Compartment: extracellular region
Catalyst: digestive LIPs, lipoprotein lipase activity (EC 3.1.1.34)
Where:
  digestive LIPs = any of LIPF, PNLIPRP3
PMID: 10358049

Step 6: Digestion of cholesterol esters by extracellular CEL (bile salt-dependent lipase)
Reaction: H2O + CHEST => H+ + LCFAs + CHOL
Compartment: extracellular region
Catalyst: dimerized CEL:bile salt complex, sterol ester esterase activity (EC 3.1.1.13)
Where:
  CHEST = cholesteryl ester
  CHOL = cholesterol
PMID: 2318975, 11514232, 2066663, 15265857, 7350913

Step 7: Digestion of triacylglycerols by extracellular pancreatic lipase-related protein 2
Reaction: H2O + TAGs => DAGs + H+ + LCFAs
Compartment: extracellular region
Catalyst: PNLIPRP2-like proteins, monoacylglycerol lipase activity (EC 3.1.1.23)
Where:
  PNLIPRP2-like proteins = any of PNLIPRP2, PNLIP, A0A3Q1M7P0
PMID: 1379598

Step 8: PNLIP:CLPS hydrolyses RPALM to atROL and PALM
Reaction: RPALM [extracellular region] + H2O [extracellular region] => H+ [extracellular region] + PALM [plasma membrane] + atROL [plasma membrane]
Catalyst: PNLIP:CLPS [extracellular region], retinyl-palmitate esterase activity (active unit: PNLIP) (EC 3.1.1.21)
Where:
  RPALM = all-trans-retinyl palmitate
  PALM = hexadecanoate
  atROL = all-trans-retinol
PMID: 10769148
Leads on, in another pathway, to: atROL binds to RBP2

Participating genes (7): A0A3Q1M7P0, CEL, CLPS, LIPF, PNLIP, PNLIPRP2, PNLIPRP3

Name of the pathway: Digestion of dietary lipid
Reactome R-BTA-192456; GO: lipid digestion (GO:0044241)

Parent pathway: Digestion

PMID: 11514232, 12454260